Organism: Nodularia spumigena UHCC 0039, genome GCF_003054475.1 (Cyanobacteriota); 5 of 11 orthologous groups of one pathway present.

- SsnA, Cytosine deaminase (COG0402; EC 3.5.4.1): BMF81_RS07380 (WP_006195972.1, 465 aa)
  cytosine + H2O + H(+) = uracil + NH4(+)
- Upp, Uracil phosphoribosyltransferase (COG0035; EC 2.4.2.9): BMF81_RS15595 (WP_006197485.1, 216 aa)
  UMP + diphosphate = 5-phospho-alpha-D-ribose 1-diphosphate + uracil
- PyrR, Uracil phosphoribosyltransferase (COG2065; EC 2.4.2.9): BMF81_RS17600 (WP_006198561.1, 181 aa)
  UMP + diphosphate = 5-phospho-alpha-D-ribose 1-diphosphate + uracil
- Udk, Uridine kinase (COG0572; EC 2.7.1.48): BMF81_RS04360 (WP_006196140.1, 334 aa), BMF81_RS09150 (WP_107806208.1, 312 aa)
  (1) uridine + ATP = UMP + ADP + H(+). (2) cytidine + ATP = CMP + ADP + H(+)
- URH1, Pyrimidine-specific ribonucleoside hydrolase (COG1957; EC 3.2.2.8): BMF81_RS02955 (WP_006196479.1, 584 aa)
  a pyrimidine ribonucleoside + H2O = a pyrimidine nucleobase + D-ribose
Not found in this genome: Cdd (COG0295), DeoA (COG0213), NrdB (COG0208), NrdA (COG0209), Tdk (COG1435), Udp (COG2820)

Pathway or system: Pyrimidine salvage.
